Cysteine and methionine metabolism - Euzebyella marina
KEGG pathway emar00270
Organism: Euzebyella marina (Prokaryotes > Bacteria > Bacteroidota > Euzebyella)
Genes are placed on KEGG's reference pathway by orthology. The organism may not use every step.
Class: Metabolism > Amino acid metabolism

[Methionine degradation (module M00035, complete in this genome)]
1. L-Methionine => S-Adenosyl-L-methionine. Orthophosphate + Diphosphate + S-Adenosyl-L-methionine <=> ATP + L-Methionine + H2O (R00177, EC 2.5.1.6). Catalysed by S-adenosylmethionine synthetase: D1013_05305.
2. S-Adenosyl-L-methionine => S-Adenosyl-L-homocysteine. S-Adenosyl-L-methionine + DNA cytosine <=> S-Adenosyl-L-homocysteine + 5-Methylcytosine in DNA (R04858, EC 2.1.1.37). Catalysed by DNA (cytosine-5)-methyltransferase 1: dcm (D1013_00945).
3. S-Adenosyl-L-homocysteine => L-Homocysteine. S-Adenosyl-L-homocysteine + H2O <=> Adenosine + L-Homocysteine (R00192, EC 3.13.2.1). Catalysed by adenosylhomocysteinase: D1013_19695.
4. L-Serine + L-Homocysteine => L-Cystathionine. L-Serine + L-Homocysteine <=> L-Cystathionine + H2O (R01290, EC 4.2.1.22). Catalysed by cystathionine beta-synthase: D1013_16855, D1013_13265.

[Methionine biosynthesis, aspartate => homoserine => methionine (module M00017, partly present)]
1. L-Aspartate => 4-Phospho-L-aspartate. ATP + L-Aspartate <=> ADP + 4-Phospho-L-aspartate (R00480, EC 2.7.2.4). Catalysed by aspartate kinase: D1013_18750; bifunctional aspartokinase / homoserine dehydrogenase 1: D1013_08150, D1013_05315.
2. 4-Phospho-L-aspartate => L-Aspartate 4-semialdehyde. L-Aspartate 4-semialdehyde + Orthophosphate + NADP+ <=> 4-Phospho-L-aspartate + NADPH + H+ (R02291, EC 1.2.1.11). Catalysed by aspartate-semialdehyde dehydrogenase: D1013_00275.
3. L-Aspartate 4-semialdehyde <=> L-Homoserine. L-Homoserine + NAD+ <=> L-Aspartate 4-semialdehyde + NADH + H+ (R01773, EC 1.1.1.3). Catalysed by bifunctional aspartokinase / homoserine dehydrogenase 1: D1013_08150, D1013_05315. Alternatively: L-Homoserine + NADP+ <=> L-Aspartate 4-semialdehyde + NADPH + H+ (R01775, EC 1.1.1.3). Catalysed by bifunctional aspartokinase / homoserine dehydrogenase 1: D1013_08150, D1013_05315.
4. L-Homoserine <=> O-Succinyl-L-homoserine. Reaction R01777. No gene is listed for this step.
5. O-Succinyl-L-homoserine => L-Cystathionine. Reaction R03260. No gene is listed for this step.
6. From the product of step 3: L-Homoserine => O-Phospho-L-homoserine. ATP + L-Homoserine <=> ADP + O-Phospho-L-homoserine (R01771, EC 2.7.1.39). Catalysed by homoserine kinase: D1013_08145.
7. O-Phospho-L-homoserine => L-Cystathionine. Reaction R13363. No gene is listed for this step.
8. L-Cystathionine => L-Homocysteine. Reaction R01286. No gene is listed for this step.
9. L-Homocysteine => L-Methionine. 5-Methyltetrahydrofolate + L-Homocysteine <=> Tetrahydrofolate + L-Methionine (R00946, EC 2.1.1.13). Catalysed by 5-methyltetrahydrofolate--homocysteine methyltransferase: D1013_05375, D1013_05385. Alternatively: 5-Methyltetrahydropteroyltri-L-glutamate + L-Homocysteine <=> Tetrahydropteroyltri-L-glutamate + L-Methionine (R04405, EC 2.1.1.14). Catalysed by 5-methyltetrahydropteroyltriglutamate--homocysteine methyltransferase: D1013_17070.

[Further reactions]
* S-Adenosylmethioninamine => 5'-Methylthioadenosine. S-Adenosylmethioninamine + Putrescine <=> 5'-Methylthioadenosine + Spermidine (R01920, EC 2.5.1.16). Catalysed by spermidine synthase: D1013_07685.
* 5-Methylthio-D-ribose => S-Methyl-5-thio-D-ribose 1-phosphate. ATP + 5-Methylthio-D-ribose <=> ADP + S-Methyl-5-thio-D-ribose 1-phosphate (R04143, EC 2.7.1.100). Catalysed by 5-methylthioribose kinase: D1013_18100.
* L-Cystathionine <=> L-Cysteine. L-Cystathionine + H2O <=> L-Cysteine + Ammonia + 2-Oxobutanoate (R01001, EC 4.4.1.1). Catalysed by cystathionine gamma-lyase: D1013_20095.
* L-Serine <=> O-Acetyl-L-serine. L-Serine + Acetyl-CoA <=> O-Acetyl-L-serine + CoA (R00586, EC 2.3.1.30). Catalysed by serine O-acetyltransferase: D1013_12060, D1013_14155.
* Methanethiol => L-Methionine. O-Acetyl-L-homoserine + Methanethiol <=> L-Methionine + Acetate (R00651, EC 2.5.1.49). Catalysed by O-acetylhomoserine (thiol)-lyase: D1013_05310.
* O-Acetyl-L-homoserine => L-Homocysteine. O-Acetyl-L-homoserine + Hydrogen sulfide <=> L-Homocysteine + Acetate (R01287, EC 2.5.1.49). Catalysed by O-acetylhomoserine (thiol)-lyase: D1013_05310.
* O-Acetyl-L-homoserine => L-Homocysteine. O-Acetyl-L-homoserine + Thiosulfate + Thioredoxin + H+ <=> L-Homocysteine + Sulfite + Thioredoxin disulfide + Acetate (R02026). Catalysed by O-acetylhomoserine (thiol)-lyase: D1013_05310.
* 2-Oxobutanoate <=> (S)-2-Aminobutanoate. (S)-2-Aminobutanoate + 2-Oxoglutarate <=> 2-Oxobutanoate + L-Glutamate (R10991, EC 2.6.1.42). Catalysed by branched-chain amino acid aminotransferase: D1013_13635, D1013_16070.
* O-Succinyl-L-homoserine => L-Homocysteine. O-Succinyl-L-homoserine + Hydrogen sulfide <=> L-Homocysteine + Succinate (R01288, EC 2.5.1.-). Catalysed by O-succinylhomoserine sulfhydrylase: D1013_05320.
* L-Cysteine <=> Pyruvate. L-Cysteine + H2O <=> Hydrogen sulfide + Pyruvate + Ammonia (R00782, EC 4.4.1.1). Catalysed by cystathionine gamma-lyase: D1013_20095.
* 3-Sulfino-L-alanine => 3-Sulfinylpyruvate. 3-Sulfino-L-alanine + 2-Oxoglutarate <=> 3-Sulfinylpyruvate + L-Glutamate (R02619, EC 2.6.1.1). Catalysed by aspartate aminotransferase: D1013_05910, D1013_06175.
* L-Cysteine <=> Mercaptopyruvate. L-Cysteine + 2-Oxoglutarate <=> Mercaptopyruvate + Glutamate (R00896, EC 2.6.1.1). Catalysed by aspartate aminotransferase: D1013_05910, D1013_06175.
* L-Cysteate <=> 3-Sulfopyruvate. L-Cysteate + 2-Oxoglutarate <=> 3-Sulfopyruvate + L-Glutamate (R02433, EC 2.6.1.1). Catalysed by aspartate aminotransferase: D1013_05910, D1013_06175.
* L-Cystine => Thiocysteine. L-Cystine + H2O <=> Pyruvate + Ammonia + Thiocysteine (R02408, EC 4.4.1.1). Catalysed by cystathionine gamma-lyase: D1013_20095.
* L-Serine => Dehydroalanine. L-Serine <=> Dehydroalanine + H2O (R00590, EC 4.3.1.17). Catalysed by L-serine dehydratase: D1013_11385.
* O-Phospho-L-serine <=> 3-Phosphonooxypyruvate. O-Phospho-L-serine + 2-Oxoglutarate <=> 3-Phosphonooxypyruvate + L-Glutamate (R04173, EC 2.6.1.52). Catalysed by phosphoserine aminotransferase: D1013_11705.
* 3-Phosphonooxypyruvate <=> 3-Phospho-D-glycerate. 3-Phospho-D-glycerate + NAD+ <=> 3-Phosphonooxypyruvate + NADH + H+ (R01513, EC 1.1.1.95). Catalysed by D-3-phosphoglycerate dehydrogenase / 2-oxoglutarate reductase: D1013_10870, D1013_11700, D1013_18715.
* 1-Aminocyclopropane-1-carboxylate => 2-Oxobutanoate. 1-Aminocyclopropane-1-carboxylate + H2O <=> 2-Oxobutanoate + Ammonia (R00997, EC 3.5.99.7). Catalysed by 1-aminocyclopropane-1-carboxylate deaminase: D1013_04730.
* O-Acetyl-L-serine => S-Sulfo-L-cysteine. O-Acetyl-L-serine + Thiosulfate <=> S-Sulfo-L-cysteine + Acetate (R03132, EC 2.5.1.144). Catalysed by S-sulfo-L-cysteine synthase (O-acetyl-L-serine-dependent): cysM (D1013_12055).
* L-Methionine S-oxide => L-Methionine. L-Methionine + Thioredoxin disulfide + H2O <=> L-Methionine S-oxide + Thioredoxin (R02025, EC 1.8.4.14). Catalysed by L-methionine (R)-S-oxide reductase: D1013_17950, D1013_19700.
* (2R)-3-Sulfolactate <=> 3-Sulfopyruvate. (2R)-3-Sulfolactate + NAD+ <=> 3-Sulfopyruvate + NADH + H+ (R07136, EC 1.1.1.37). Catalysed by malate dehydrogenase: mdh (D1013_16495).

[Modules complete in this genome]
* Methionine degradation (M00035)
* Cysteine biosynthesis, homocysteine + serine => cysteine (M00338)
